Organism: Plenodomus tracheiphilus IPT5. Proteins placed by automatic annotation (unreviewed entries).

Member: molybdopterin synthase (EC 2.8.1.12). Genes: cnxH (T440DRAFT_382537, A0A6A7BQM5)
  2 [molybdopterin-synthase sulfur-carrier protein]-C-terminal-Gly-aminoethanethioate + cyclic pyranopterin phosphate + H2O = molybdopterin + 2 [molybdopterin-synthase sulfur-carrier protein]-C-terminal Gly-Gly + 2 H(+) [RHEA:26333]
Member: molybdopterin molybdotransferase (EC 2.10.1.1); molybdopterin adenylyltransferase (EC 2.7.7.75). Genes: T440DRAFT_463078 (A0A6A7BN38), T440DRAFT_504262 (A0A6A7BNG5)
  adenylyl-molybdopterin + molybdate = Mo-molybdopterin + AMP + H(+) [RHEA:35047]
  molybdopterin + ATP + H(+) = adenylyl-molybdopterin + diphosphate [RHEA:31331]
Member: molybdopterin-synthase adenylyltransferase (EC 2.7.7.80); molybdopterin synthase sulfurtransferase (EC 2.8.1.11). Genes: uba4 (T440DRAFT_390463, A0A6A7BE87)
  [molybdopterin-synthase sulfur-carrier protein]-C-terminal Gly-Gly + ATP + H(+) = [molybdopterin-synthase sulfur-carrier protein]-C-terminal Gly-Gly-AMP + diphosphate [RHEA:43616]
  [molybdopterin-synthase sulfur-carrier protein]-C-terminal Gly-Gly-AMP + S-sulfanyl-L-cysteinyl-[cysteine desulfurase] + AH2 = [molybdopterin-synthase sulfur-carrier protein]-C-terminal-Gly-aminoethanethioate + L-cysteinyl-[cysteine desulfurase] + A + AMP + 2 H(+) [RHEA:48612]
Member: cyclic pyranopterin monophosphate synthase (EC 4.6.1.17); GTP 3',8-cyclase (EC 4.1.99.22). Genes: T440DRAFT_502319 (A0A6A7ATM7)
  (8S)-3',8-cyclo-7,8-dihydroguanosine 5'-triphosphate = cyclic pyranopterin phosphate + diphosphate [RHEA:49580]
  GTP + AH2 + S-adenosyl-L-methionine = (8S)-3',8-cyclo-7,8-dihydroguanosine 5'-triphosphate + 5'-deoxyadenosine + L-methionine + A + H(+) [RHEA:49576]
Other members. Genes: cnxG (T440DRAFT_392143, A0A6A7BB65)

Pathway: molybdopterin biosynthesis (cofactor biosynthesis) in Plenodomus tracheiphilus IPT5.
